Organism: Prosthecochloris marina. Proteins placed by automatic annotation (unreviewed entries).

Sub-pathway: L-threonine from L-aspartate
Step 1 of 5: aspartate kinase (EC 2.7.2.4). Genes: CR164_06025 (A0A317T7N7)
  L-aspartate + ATP = 4-phospho-L-aspartate + ADP [RHEA:23776]
Step 1 of 5: aspartate kinase (EC 2.7.2.4); homoserine dehydrogenase (EC 1.1.1.3). Genes: CR164_05485 (A0A317T7S6)
  L-aspartate + ATP = 4-phospho-L-aspartate + ADP [RHEA:23776]
  L-homoserine + NAD(+) = L-aspartate 4-semialdehyde + NADH + H(+) [RHEA:15757]
  L-homoserine + NADP(+) = L-aspartate 4-semialdehyde + NADPH + H(+) [RHEA:15761]
Step 2 of 5: aspartate-semialdehyde dehydrogenase (EC 1.2.1.11). Genes: asd (CR164_02930, A0A317T815)
  L-aspartate 4-semialdehyde + phosphate + NADP(+) = 4-phospho-L-aspartate + NADPH + H(+) [RHEA:24284]
Step 4 of 5: homoserine kinase (EC 2.7.1.39). Genes: thrB (CR164_05500, A0A317T739)
  L-homoserine + ATP = O-phospho-L-homoserine + ADP + H(+) [RHEA:13985]

Pathway: L-threonine biosynthesis (amino-acid biosynthesis) in Prosthecochloris marina.
